Carbohydrate metabolism > nucleotide sugar biosynthesis > UDP-N-acetylglucosamine biosynthesis > salvage biosynthesis > N-acetylglucosamine kinase
Oryza sativa ssp. indica, MapMan bin assignment (PLAZA 5.0)

Identifier: 3.13.9.2.1
Parent bin: Carbohydrate metabolism > nucleotide sugar biosynthesis > UDP-N-acetylglucosamine biosynthesis > salvage biosynthesis

Genes assigned to this bin (2):
- OsR498G0713511300.01
- OsR498G0916761500.01
